# Chromatin organisation > post-translational histone modification > histone lysine methylation

Organism: Fragaria vesca
Source: MapMan bin assignment (PLAZA 5.0)

Chromatin organisation > post-translational histone modification > histone lysine methylation > COMPASS histone trimethylation complex (5):
FvH4_1g11900 FvH4_1g18760 FvH4_2g10510 FvH4_2g23370 FvH4_3g28490

Chromatin organisation > post-translational histone modification > histone lysine methylation > class-I histone methyltransferase activities (18):
- FvH4_1g05280
- FvH4_1g16260
- FvH4_1g17790
- FvH4_2g03730
- FvH4_2g23101
- FvH4_3g17191
- FvH4_3g21810
- FvH4_4g05311
- FvH4_4g08010
- FvH4_4g26460
- FvH4_5g16830
- FvH4_5g19940
- FvH4_5g34860
- FvH4_5g39110
- FvH4_6g32930
- FvH4_7g08380
- FvH4_7g32890
- FvH4_7g33620

Chromatin organisation > post-translational histone modification > histone lysine methylation > class-II histone methyltransferase (ASH) (9):
FvH4_1g30000 FvH4_1g00050 FvH4_2g26270 FvH4_4g08820 FvH4_4g22020 FvH4_2g26280 FvH4_7g04391 FvH4_2g27880 FvH4_2g03790

Chromatin organisation > post-translational histone modification > histone lysine methylation > class-III histone methyltransferase (Trithorax) (8):
FvH4_6g43760, FvH4_4g31050, FvH4_6g21530, FvH4_5g26810, FvH4_1g22790, FvH4_7g31710, FvH4_7g16370, FvH4_6g43540

Chromatin organisation > post-translational histone modification > histone lysine methylation > class-IV histone methyltransferase (ATXR) (2):
FvH4_1g24041, FvH4_7g32150

Chromatin organisation > post-translational histone modification > histone lysine methylation > class-V histone methyltransferase (Suvar) (8):
FvH4_6g01620, FvH4_4g04470, FvH4_2g20650, FvH4_3g25420, FvH4_2g02250, FvH4_2g27840, FvH4_5g31170, FvH4_1g14350

Chromatin organisation > post-translational histone modification > histone lysine methylation > AOD group histone demethylase activities (4):
FvH4_2g37680, FvH4_2g39110, FvH4_3g20840, FvH4_7g18750

Chromatin organisation > post-translational histone modification > histone lysine methylation > JmjC group histone demethylase activities (22):
FvH4_2g21290, FvH4_3g01550, FvH4_3g03760, FvH4_3g11430, FvH4_3g43600, FvH4_5g02310, FvH4_5g05750, FvH4_5g07090, FvH4_5g22980, FvH4_5g24540, FvH4_5g24640, FvH4_5g29990, FvH4_5g36800, FvH4_6g01870, FvH4_6g06290, FvH4_6g21050, FvH4_7g06860, FvH4_7g09570, FvH4_7g09571, FvH4_7g16681, FvH4_7g19090, FvH4_7g31570

Chromatin organisation > post-translational histone modification > histone lysine methylation > histone methylation reader activities (6):
- FvH4_3g44080
- FvH4_4g20700
- FvH4_7g33450
- FvH4_6g22490
- FvH4_7g00190
- FvH4_6g07840

Identifier: 12.3.3
Parent bin: Chromatin organisation > post-translational histone modification
Child terms with annotated genes: Chromatin organisation > post-translational histone modification > histone lysine methylation > COMPASS histone trimethylation complex (5); Chromatin organisation > post-translational histone modification > histone lysine methylation > class-I histone methyltransferase activities (18); Chromatin organisation > post-translational histone modification > histone lysine methylation > class-II histone methyltransferase (ASH) (9); Chromatin organisation > post-translational histone modification > histone lysine methylation > class-III histone methyltransferase (Trithorax) (8); Chromatin organisation > post-translational histone modification > histone lysine methylation > class-IV histone methyltransferase (ATXR) (2); Chromatin organisation > post-translational histone modification > histone lysine methylation > class-V histone methyltransferase (Suvar) (8); Chromatin organisation > post-translational histone modification > histone lysine methylation > AOD group histone demethylase activities (4); Chromatin organisation > post-translational histone modification > histone lysine methylation > JmjC group histone demethylase activities (22); Chromatin organisation > post-translational histone modification > histone lysine methylation > histone methylation reader activities (6)
